Lysine biosynthesis - Pseudomonas mosselii
KEGG pathway pmol00300
Organism: Pseudomonas mosselii (Prokaryotes > Bacteria > other Gammaproteobacteria > Pseudomonas)
Genes are placed on KEGG's reference pathway by orthology. The organism may not use every step.
Only part of this genome's gene assignments is listed here.
Class: Metabolism > Amino acid metabolism

## Lysine biosynthesis, succinyl-DAP pathway, aspartate => lysine (module M00016, complete in this genome)
(1) L-Aspartate => 4-Phospho-L-aspartate. Reaction R00480.
(2) 4-Phospho-L-aspartate => L-Aspartate 4-semialdehyde. L-Aspartate 4-semialdehyde + Orthophosphate + NADP+ <=> 4-Phospho-L-aspartate + NADPH + H+ (R02291, EC 1.2.1.11). Catalysed by aspartate-semialdehyde dehydrogenase: asd (CLJ08_04555).
(3) L-Aspartate 4-semialdehyde => (2S,4S)-4-Hydroxy-2,3,4,5-tetrahydrodipicolinate. Reaction R10147.
(4) (2S,4S)-4-Hydroxy-2,3,4,5-tetrahydrodipicolinate => 2,3,4,5-Tetrahydrodipicolinate. 2,3,4,5-Tetrahydrodipicolinate + NAD+ + H2O <=> (2S,4S)-4-Hydroxy-2,3,4,5-tetrahydrodipicolinate + NADH + H+ (R04198, EC 1.17.1.8). Catalysed by 4-hydroxy-tetrahydrodipicolinate reductase: CLJ08_09590. Alternatively: 2,3,4,5-Tetrahydrodipicolinate + NADP+ + H2O <=> (2S,4S)-4-Hydroxy-2,3,4,5-tetrahydrodipicolinate + NADPH + H+ (R04199, EC 1.17.1.8). Catalysed by 4-hydroxy-tetrahydrodipicolinate reductase: CLJ08_09590.
(5) 2,3,4,5-Tetrahydrodipicolinate => N-Succinyl-2-L-amino-6-oxoheptanedioate. Succinyl-CoA + 2,3,4,5-Tetrahydrodipicolinate + H2O <=> CoA + N-Succinyl-2-L-amino-6-oxoheptanedioate (R04365, EC 2.3.1.117). Catalysed by 2,3,4,5-tetrahydropyridine-2,6-dicarboxylate N-succinyltransferase: dapD (CLJ08_18665).
(6) N-Succinyl-2-L-amino-6-oxoheptanedioate <=> N-Succinyl-LL-2,6-diaminoheptanedioate. Reaction R04475.
(7) N-Succinyl-LL-2,6-diaminoheptanedioate => LL-2,6-Diaminoheptanedioate. N-Succinyl-LL-2,6-diaminoheptanedioate + H2O <=> Succinate + LL-2,6-Diaminoheptanedioate (R02734, EC 3.5.1.18). Catalysed by succinyl-diaminopimelate desuccinylase: CLJ08_18640.
(8) LL-2,6-Diaminoheptanedioate <=> meso-2,6-Diaminoheptanedioate. Reaction R02735.
(9) meso-2,6-Diaminoheptanedioate => L-Lysine. Reaction R00451.

## Further reactions
meso-2,6-Diaminoheptanedioate => UDP-N-acetylmuramoyl-L-alanyl-gamma-D-glutamyl-meso-2,6-diaminopimelate. ATP + UDP-N-acetylmuramoyl-L-alanyl-D-glutamate + meso-2,6-Diaminoheptanedioate <=> ADP + Orthophosphate + UDP-N-acetylmuramoyl-L-alanyl-gamma-D-glutamyl-meso-2,6-diaminopimelate (R02788, EC 6.3.2.13). Catalysed by UDP-N-acetylmuramoyl-L-alanyl-D-glutamate--2,6-diaminopimelate ligase: CLJ08_17720.
L-Homoserine <=> L-Aspartate 4-semialdehyde. L-Homoserine + NAD+ <=> L-Aspartate 4-semialdehyde + NADH + H+ (R01773, EC 1.1.1.3). Catalysed by homoserine dehydrogenase: CLJ08_18465.
L-Homoserine <=> L-Aspartate 4-semialdehyde. L-Homoserine + NADP+ <=> L-Aspartate 4-semialdehyde + NADPH + H+ (R01775, EC 1.1.1.3). Catalysed by homoserine dehydrogenase: CLJ08_18465.

## Modules complete in this genome
Lysine biosynthesis, succinyl-DAP pathway, aspartate => lysine (M00016)
